Cellular respiration > tricarboxylic acid cycle > succinate dehydrogenase complex > components > component SDH5
Zea mays, MapMan bin assignment (MapMan store resource 537)

Identifier: 2.3.6.1.5
Parent bin: Cellular respiration > tricarboxylic acid cycle > succinate dehydrogenase complex > components

Genes assigned to this bin (2):
- LOC100276029 (uncharacterized LOC100276029)
- LOC100279385 (uncharacterized LOC100279385)
